Organism: Achlya hypogyna. Proteins placed by automatic annotation (unreviewed entries).

Sub-pathway: thiamine diphosphate from thiamine
Step 1 of 1: thiamine diphosphokinase (EC 2.7.6.2). Genes: ACHHYP_12307 (A0A1V9ZHH3)
  thiamine + ATP = thiamine diphosphate + AMP + H(+) [RHEA:11576]

Sub-pathway: thiamine phosphate from 4-amino-2-methyl-5-diphosphomethylpyrimidine and 4-methyl-5-(2-phosphoethyl)-thiazole
Step 1 of 1: thiamine phosphate synthase (EC 2.5.1.3). Genes: ACHHYP_14499 (A0A1V9YCX9)
  2-(2-carboxy-4-methylthiazol-5-yl)ethyl phosphate + 4-amino-2-methyl-5-(diphosphooxymethyl)pyrimidine + 2 H(+) = thiamine phosphate + CO2 + diphosphate [RHEA:47848]
  4-methyl-5-(2-phosphooxyethyl)-thiazole + 4-amino-2-methyl-5-(diphosphooxymethyl)pyrimidine + H(+) = thiamine phosphate + diphosphate [RHEA:22328]
  2-[(2R,5Z)-2-carboxy-4-methylthiazol-5(2H)-ylidene]ethyl phosphate + 4-amino-2-methyl-5-(diphosphooxymethyl)pyrimidine + 2 H(+) = thiamine phosphate + CO2 + diphosphate [RHEA:47844]

Not placed at a step:
Member. Genes: ACHHYP_05110 (A0A1V9YYX0)
  N(6)-(pyridoxal phosphate)-L-lysyl-[4-amino-5-hydroxymethyl-2-methylpyrimidine phosphate synthase] + L-histidyl-[4-amino-5-hydroxymethyl-2-methylpyrimidine phosphate synthase] + 2 Fe(3+) + 4 H2O = L-lysyl-[4-amino-5-hydroxymethyl-2-methylpyrimidine phosphate synthase] + (2S)-2-amino-5-hydroxy-4-oxopentanoyl-[4-amino-5-hydroxymethyl-2-methylpyrimidine phosphate synthase] + 4-amino-2-methyl-5-(phosphooxymethyl)pyrimidine + 3-oxopropanoate + 2 Fe(2+) + 2 H(+) [RHEA:65756]

Pathway: thiamine diphosphate biosynthesis (cofactor biosynthesis) in Achlya hypogyna.
